Protein glycosylation in Iningainema tapete BLCC-T55

Class: Protein modification. Proteins placed by automatic annotation (unreviewed entries).

Other members. Genes: ICL16_05170 (A0A8J6XBC2), ICL16_37090 (A0A8J6XTW9)
